Sulfate activation for sulfonation

Organism: Secale cereale
Source: Plant Reactome R-SCR-1119529; GO: 3'-phosphoadenosine 5'-phosphosulfate biosynthetic process (GO:0050428)

Inferred computationally, by protein orthology, from the curated rice pathway; names of forms and residue numbers follow that pathway's proteins.

Parent pathway: Inorganic nutrients metabolism

Steps:

Step 1. sulfate+ATP->diphosphate+adenosine 5'-phosphosulfate
ATP + SO4(2-) -> APS + diphosphate
Takes place in: plastid stroma
Catalysed by: sulfate adenylyltransferase, sulfate adenylyltransferase (ATP) activity (EC 2.7.7.4)
Where:
  SO4(2-) = sulfate
  APS = 5'-adenylyl sulfate(2-)
  sulfate adenylyltransferase = any of SECCE5Rv1G0352080, SECCE7Rv1G0521070

Members (2): SECCE5Rv1G0352080, SECCE7Rv1G0521070